Glycerol degradation via glycerol kinase pathway in Brevibacterium marinum

Class: Polyol metabolism. Proteins placed by automatic annotation (unreviewed entries).

Sub-pathway: sn-glycerol 3-phosphate from glycerol
Step 1 of 1: glycerol kinase (EC 2.7.1.30). Genes: glpK (BKA07_003365, A0A846S418)
  glycerol + ATP = sn-glycerol 3-phosphate + ADP + H(+) [RHEA:21644]
